ntrk2
Organism: Xenopus tropicalis

Ligands in cell-cell communication lists:
1. bdnf: listed by ConnectomeDB2025; inferred from the human pair; PMID 7644540, 7679912, 9312147
2. ntf3: listed by ConnectomeDB2025; inferred from the human pair; PMID 8621424
3. ntf4: listed by ConnectomeDB2025; inferred from the human pair; PMID 11855816, 7679912